Organism: Corchorus capsularis
Source: CcapsularisCyc enzyme list, placed on PMN pathways by enzyme name (computationally predicted pathway/genome database)

Steps:
1. a 2,3,4-saturated fatty acyl CoA + H2O => a 2,3,4-saturated fatty acid + coenzyme A + H+ (EC 3.1.2.20; location: periplasm (sensu Gram-negative Bacteria), cytosol)
   enzyme: acyl-CoA thioesterase, encoded by CCACVL1_14134, CCACVL1_07376, CCACVL1_28095, CCACVL1_28096, CCACVL1_28098, CCACVL1_10928, CCACVL1_14238, CCACVL1_04914, CCACVL1_22676

Genes (9): CCACVL1_14134, CCACVL1_07376, CCACVL1_28095, CCACVL1_28096, CCACVL1_28098, CCACVL1_10928, CCACVL1_14238, CCACVL1_04914, CCACVL1_22676

This is the pathway acyl-CoA hydrolysis

Identifier: PWY-5148
Synonyms: acyl-CoA thioesterase pathway
Pathway class: Fatty Acid and Lipid Biosynthesis
Evidence in the reference record: experimental

Summary (from the reference record of this pathway):
Acyl-CoA thioesterase hydrolyzes fatty acyl-CoAs to free fatty acids. In eukaryotes, the enzyme activity has been detected in the cytosol, ER, mitochondrion and peroxisome. In prokaryotes, the enzymes activity is localized in the periplasm and cytosol. The physiological roles of acyl-CoA thioesterase remain unclear. Works in animal and yeast shed some preliminary clue about the involvement of the enzyme in fatty acid oxidation. ACH2 is the first cloned plant acyl-CoA thioesterase[PMID 14660652]. The gene is highly expressed in mature tissues rather than in germinating seedlings where fatty acid beta-oxidation predominantly occurs. It indicates the role of ACH2 is not linked to fatty acid oxidation.
